Glutathione biosynthesis in Fulvimarina pelagi HTCC2506

Class: Sulfur metabolism. Proteins placed by automatic annotation (unreviewed entries).

Sub-pathway: glutathione from L-cysteine and L-glutamate
Step 2 of 2: glutathione synthase (EC 6.3.2.3). Genes: gshB (FP2506_17669, Q0FY14)
  gamma-L-glutamyl-L-cysteine + glycine + ATP = glutathione + ADP + phosphate + H(+) [RHEA:13557]
